Pathway: Carbon fixation pathways in prokaryotes - Dickeya fangzhongdai DSM 101947
KEGG pathway dfn00720
Organism: Dickeya fangzhongdai DSM 101947 (Prokaryotes > Bacteria > Enterobacteria > Dickeya)
Genes are placed on KEGG's reference pathway by orthology. The organism may not use every step.
Class: Metabolism > Energy metabolism

Carbon fixation is an important pathway for autotrophs living in various environments. Plants and cyanobacteria fix CO2 as organic compounds using solar energy mainly by the reductive pentose phosphate cycle (also called Calvin cycle, Calvin-Benson cycle, or Calvin-Benson-Bassham cycle). There are, at least, five additional carbon fixation pathways known to exist in autotrophic bacteria and archaea, which differ in reducing compounds, energy source, and oxygen sensitivity of enzymes. (i) The reductive citric acid cycle (Arnon-Buchanan cycle) is found in microaerophiles and anaerobes, such as green sulfur bacteria. In one complete turn of this cycle, four molecules of CO2 are fixed by the enzymes that are sensitive to oxygen, resulting in the production of one molecule of oxaloacetate, which is itself an intermediate of the cycle. (ii) The reductive acetyl-CoA pathway (Wood-Ljungdahl pathway) is found in strictly anaerobic bacteria and archaea (Proteobacteria, Planctomycetes, Spirochaetes, and Euryarchaeota), some of which are methane-forming. A bifunctional enzyme, carbon monoxide dehydrogenase/acetyl-CoA synthase, catalyzes the reactions from CO2 to CO and from CO2 to a methyl group, and then to generate acetyl-CoA. (iii) The 3-hydroxypropionate bicycle is found in some green non-sulphur bacteria of the family Chloroflexaceae. In one complete turn of this bicycle, three molecules of bicarbonate are converted into one molecule of pyruvate. In addition, this bicycle provides the secondary benefit of useful intermediates for biosynthesis: acetyl-CoA, glyoxylate, and succinyl-CoA. (iv) The hydroxypropionate-hydroxybutyrate cycle is found in aerobic Crenarchaeota, Acidianus, Metallosphaera, and Sulfolobales. Some of the intermediates and the carboxylation reactions are the same as in the 3-hydroxypropionate bicycle. One complete turn of this cycle generates two molecules of acetyl-CoA, one of which is reutilized in the the cycle and the other is removed for cell material biosynthesis. (v) The dicarboxylate-hydroxybutyrate cycle was named after its intermediates: succinate (a kind of dicarboxylate) and hydroxybutyrate. This cycle has been found only in Ignicoccus hospitals, a strictly anaerobic hyperthermophilic archaea. Recent genome study suggests that this cycle may exist in Desulfurococcales (to which Ignicoccus belongs) and Thermoproteales (a taxon close to the origin of archaea). The first half of the cycle, from acetyl-CoA to succinate-CoA, corresponds to the reductive citric acid cycle and the latter half of the cycle, from succinate-CoA to two molecules of acetyl-CoA, corresponds to the hydroxypropionate-hydroxybutyrate cycle.

[Phosphate acetyltransferase-acetate kinase pathway, acetyl-CoA => acetate (module M00579, complete in this genome)]
(1) Acetyl-CoA <=> Acetyl phosphate. Acetyl-CoA + Orthophosphate <=> CoA + Acetyl phosphate (R00230, EC 2.3.1.8). Catalysed by phosphate acetyltransferase: CVE23_14810.
(2) Acetyl phosphate <=> Acetate. ATP + Acetate <=> ADP + Acetyl phosphate (R00315, EC 2.7.2.1). Catalysed by acetate kinase: CVE23_14805.

[Reductive citrate cycle (Arnon-Buchanan cycle) (module M00173, partly present)]
(1) Acetyl-CoA => Pyruvate. 2 Reduced ferredoxin + Acetyl-CoA + CO2 + 2 H+ <=> 2 Oxidized ferredoxin + Pyruvate + CoA (R01196, EC 1.2.7.1). Catalysed by pyruvate-ferredoxin/flavodoxin oxidoreductase: nifJ (CVE23_04120), nifJ (CVE23_09225), nifJ (CVE23_19800). Alternatively: Pyruvate + CoA + Oxidized flavodoxin <=> Acetyl-CoA + CO2 + Reduced flavodoxin (R10866, EC 1.2.8.1). Catalysed by pyruvate-ferredoxin/flavodoxin oxidoreductase: nifJ.
(2) Pyruvate => Phosphoenolpyruvate. ATP + Pyruvate + H2O <=> AMP + Phosphoenolpyruvate + Orthophosphate (R00199, EC 2.7.9.2). Catalysed by pyruvate, water dikinase: CVE23_13545.
(3) Phosphoenolpyruvate => Oxaloacetate. Orthophosphate + Oxaloacetate <=> H2O + Phosphoenolpyruvate + CO2 (R00345, EC 4.1.1.31). Catalysed by phosphoenolpyruvate carboxylase: CVE23_00955.
(4) Oxaloacetate => (S)-Malate. (S)-Malate + NAD+ <=> Oxaloacetate + NADH + H+ (R00342, EC 1.1.1.37). Catalysed by malate dehydrogenase: CVE23_03500.
(5) (S)-Malate <=> Fumarate. (S)-Malate <=> Fumarate + H2O (R01082, EC 4.2.1.2). Catalysed by fumarate hydratase, class I: CVE23_04690; fumarate hydratase, class II: fumC (CVE23_11190).
(6) Fumarate <=> Succinate. Quinone + Succinate <=> Hydroquinone + Fumarate (R02164, EC 1.3.5.1). Catalysed by succinate dehydrogenase flavoprotein subunit: CVE23_06860; succinate dehydrogenase iron-sulfur subunit: sdhB (CVE23_06865); succinate dehydrogenase cytochrome b subunit: CVE23_06850; succinate dehydrogenase membrane anchor subunit: sdhD (CVE23_06855); succinate dehydrogenase flavoprotein subunit: CVE23_19910; succinate dehydrogenase iron-sulfur subunit: CVE23_19915; succinate dehydrogenase subunit C: CVE23_19920; succinate dehydrogenase subunit D: CVE23_19925. Alternatively: Succinate + NAD+ <=> Fumarate + NADH + H+ (R00402, EC 1.3.1.6). Catalysed by fumarate reductase (NADH): CVE23_03430.
(7) Succinate => Succinyl-CoA. ATP + Succinate + CoA <=> ADP + Orthophosphate + Succinyl-CoA (R00405, EC 6.2.1.5). Catalysed by succinyl-CoA synthetase alpha subunit: CVE23_06885; succinyl-CoA synthetase beta subunit: CVE23_06880.
(8) Succinyl-CoA => 2-Oxoglutarate. Reaction R01197. No gene is listed for this step.
(9) 2-Oxoglutarate => Isocitrate. Isocitrate + NADP+ <=> 2-Oxoglutarate + CO2 + NADPH + H+ (R00267, EC 1.1.1.42). Catalysed by isocitrate dehydrogenase: CVE23_12050.
(10) Isocitrate => cis-Aconitate. Isocitrate <=> cis-Aconitate + H2O (R01900, EC 4.2.1.3). Catalysed by aconitate hydratase 2 / 2-methylisocitrate dehydratase: acnB (CVE23_15435), acnB (CVE23_18700); aconitate hydratase A / 2-methylisocitrate dehydratase: acnA (CVE23_13215).
(11) cis-Aconitate => Citrate. Citrate <=> cis-Aconitate + H2O (R01325, EC 4.2.1.3). Catalysed by aconitate hydratase 2 / 2-methylisocitrate dehydratase: acnB; aconitate hydratase A / 2-methylisocitrate dehydratase: acnA.
(12) Citrate => (3S)-Citryl-CoA. Reaction R01322. No gene is listed for this step.
(13) (3S)-Citryl-CoA => Oxaloacetate + Acetyl-CoA. Reaction R00354. No gene is listed for this step.

[Further reactions]
  Acetyl-CoA => Malonyl-CoA. ATP + Acetyl-CoA + HCO3- <=> ADP + Orthophosphate + Malonyl-CoA (R00742, EC 6.4.1.2). Catalysed by acetyl-CoA carboxylase, biotin carboxylase subunit: accC (CVE23_01440), CVE23_09350; acetyl-CoA carboxylase carboxyl transferase subunit alpha: CVE23_05460; acetyl-CoA carboxylase carboxyl transferase subunit beta: CVE23_14880; acetyl-CoA carboxylase biotin carboxyl carrier protein: CVE23_01445, CVE23_09345.
  CO2 => Formate. CO2 + Hydrogen <=> Formate (R12754, EC 1.17.98.5). Catalysed by formate dehydrogenase (hydrogenase) / hydrogen-dependent carbon dioxide reductase: CVE23_08085.
  10-Formyltetrahydrofolate => 5,10-Methenyltetrahydrofolate. 5,10-Methenyltetrahydrofolate + H2O <=> 10-Formyltetrahydrofolate + H+ (R01655, EC 3.5.4.9). Catalysed by methylenetetrahydrofolate dehydrogenase (NADP+) / methenyltetrahydrofolate cyclohydrolase: CVE23_15505.
  5,10-Methenyltetrahydrofolate => 5,10-Methylenetetrahydrofolate. 5,10-Methylenetetrahydrofolate + NADP+ <=> 5,10-Methenyltetrahydrofolate + NADPH (R01220, EC 1.5.1.5). Catalysed by methylenetetrahydrofolate dehydrogenase (NADP+) / methenyltetrahydrofolate cyclohydrolase: CVE23_15505.
  5,10-Methylenetetrahydrofolate => 5-Methyltetrahydrofolate. 5-Methyltetrahydrofolate + NAD+ <=> 5,10-Methylenetetrahydrofolate + NADH + H+ (R07168, EC 1.5.1.54). Catalysed by methylenetetrahydrofolate reductase (NADH): metF (CVE23_21230).
  Acetate => Acetyl-CoA. ATP + Acetate + CoA <=> AMP + Diphosphate + Acetyl-CoA (R00235, EC 6.2.1.1). Catalysed by acetyl-CoA synthetase: acs (CVE23_04005).

[Compounds on the reference map, across all species]
CO2; Pyruvate; Acetyl-CoA; 2-Oxoglutarate; Acetate; Oxaloacetate; Succinate; Glyoxylate; Formate; Phosphoenolpyruvate; Malonyl-CoA; Succinyl-CoA; Propanoyl-CoA; Tetrahydrofolate; Fumarate; 5,10-Methylenetetrahydrofolate; (S)-Malate; Citrate; 3-Oxopropanoate; Acetyl phosphate; Succinate semialdehyde; 10-Formyltetrahydrofolate; CO; HCO3-; Isocitrate; Acetoacetyl-CoA; cis-Aconitate; 5-Methyltetrahydrofolate; 5,10-Methenyltetrahydrofolate; (3S)-Citryl-CoA; (S)-Methylmalonyl-CoA; Crotonoyl-CoA; Propenoyl-CoA; 4-Hydroxybutanoic acid; (3S)-Citramalyl-CoA; 3-Hydroxypropanoate; (S)-3-Hydroxybutanoyl-CoA; (R)-Methylmalonyl-CoA; L-Malyl-CoA; 3-Hydroxypropionyl-CoA; L-erythro-3-Methylmalyl-CoA; 2-Methylfumaryl-CoA; 4-Hydroxybutyryl-CoA; 3-Methylfumaryl-CoA

[Modules complete in this genome]
  Phosphate acetyltransferase-acetate kinase pathway, acetyl-CoA => acetate (M00579)

[Related pathways]
  Carbon fixation by Calvin cycle
